Plant cellulose biosynthesis in Rosa chinensis

Class: Glycan metabolism. Proteins placed by automatic annotation (unreviewed entries).

Member: cellulose synthase (UDP-forming) (EC 2.4.1.12). Genes: RchiOBHm_Chr7g0217741 (A0A2P6PC32), RchiOBHm_Chr6g0274931 (A0A2P6PRV6), RchiOBHm_Chr6g0286921 (A0A2P6PUX7), RchiOBHm_Chr6g0298221 (A0A2P6PXW8), RchiOBHm_Chr5g0011441 (A0A2P6Q4V3), RchiOBHm_Chr2g0085301 (A0A2P6RI34), RchiOBHm_Chr2g0119881 (A0A2P6RS54), RchiOBHm_Chr1g0316091 (A0A2P6S7L7)
  [(1->4)-beta-D-glucosyl](n) + UDP-alpha-D-glucose = [(1->4)-beta-D-glucosyl](n+1) + UDP + H(+) [RHEA:19929]
